D-alanine biosynthesis in Muribaculum gordoncarteri

Class: Amino-acid biosynthesis. Proteins placed by automatic annotation (unreviewed entries).

Sub-pathway: D-alanine from L-alanine
Step 1 of 1: alanine racemase (EC 5.1.1.1). Genes: E7746_10410 (A0A4P7VP88)
  L-alanine = D-alanine [RHEA:20249]
